Lipoprotein biosynthesis (diacylglyceryl transfer) in Desulfotruncus arcticus DSM 17038

Class: Protein modification. Proteins placed by automatic annotation (unreviewed entries).

Member: phosphatidylglycerol--prolipoprotein diacylglyceryl transferase (EC 2.5.1.145). Genes: lgt (SAMN05660649_01120, A0A1I2Q876)
  L-cysteinyl-[prolipoprotein] + a 1,2-diacyl-sn-glycero-3-phospho-(1'-sn-glycerol) = an S-1,2-diacyl-sn-glyceryl-L-cysteinyl-[prolipoprotein] + sn-glycerol 1-phosphate + H(+) [RHEA:56712]
